A KEGG organism pathway
Organism: Devosia salina (Prokaryotes > Bacteria > Alphaproteobacteria > Devosia)
Genes are placed on KEGG's reference pathway by orthology. The organism may not use every step.

[Interactions and regulation (reference wiring, genes placed by orthology)]
- K1X15_17950 [MMAB] activates Cob(II)alamin by binding.
- Cobamide coenzyme activates scpA.

[Genes]
- K1X15_17950: cob(I)yrinic acid a,c-diamide adenosyltransferase [K00798; EC 2.5.1.17]
- scpA (K1X15_00760): methylmalonyl-CoA mutase [K01847; EC 5.4.99.2]
- metH (K1X15_08280): methionine synthase [K00548; EC 2.1.1.13]

Name of this pathway: Cobalamin transport and metabolism - Devosia salina
KEGG pathway dsal04980
Class: Organismal Systems > Digestive system
